Galactose metabolism in Neptunomonas antarctica

Class: Carbohydrate metabolism. Proteins placed by automatic annotation (unreviewed entries).

Member: UDP-glucose 4-epimerase (EC 5.1.3.2). Genes: SAMN05421760_11427 (A0A1N7PEB5)
  UDP-alpha-D-glucose = UDP-alpha-D-galactose [RHEA:22168]
